Organism: Manihot esculenta
Source: MapMan bin assignment (MapMan store resource 540)

Genes assigned to this bin (2):
- manes.08g071900
- LOC110609319 (probable GTP diphosphokinase CRSH, chloroplastic)

MapMan bin: Multi-process regulation > ppGpp (hyperphosphorylated guanylate) signalling > ppGpp synthetase (CRSH)
Identifier: 27.13.1
Parent bin: Multi-process regulation > ppGpp (hyperphosphorylated guanylate) signalling
